# Benzoate degradation - Streptococcus pseudopneumoniae
KEGG pathway std00362
Organism: Streptococcus pseudopneumoniae (Prokaryotes > Bacteria > Bacilli > Streptococcus)
Derived from the reference map by orthology, which does not show that the pathway is active here.
Class: Metabolism > Xenobiotics biodegradation and metabolism

## Reactions
  Catechol => 2-Hydroxymuconate semialdehyde. Catechol + Oxygen <=> 2-Hydroxymuconate semialdehyde (R00816, EC 1.13.11.2). Catalysed by catechol 2,3-dioxygenase: SPPN_00875.
  2-Hydroxymuconate <=> gamma-Oxalocrotonate (R03966, EC 5.3.2.6). Catalysed by 4-oxalocrotonate tautomerase: SPPN_05100.
  3-Sulfocatechol => 2-Hydroxymuconate. 3-Sulfocatechol + Oxygen + H2O <=> 2-Hydroxymuconate + Sulfite (R07795, EC 1.13.11.2). Catalysed by catechol 2,3-dioxygenase: SPPN_00875.

## Compounds on the reference map, across all species
Pyruvate; Acetyl-CoA; Oxaloacetate; Acetaldehyde; Catechol; Succinyl-CoA; Phenol; 4-Hydroxybenzoate; Benzoate; 2,3-Dihydroxybenzoate; 3,4-Dihydroxybenzoate; Acetoacetyl-CoA; Benzoyl-CoA; Glutaryl-CoA; Hydroquinone; 3-Hydroxybenzoate; 2-Hydroxy-2,4-pentadienoate; 2,5-Dihydroxybenzoate; 2-Hydroxymuconate semialdehyde; 3-Oxoadipate; Crotonoyl-CoA; Pimeloyl-CoA; (S)-3-Hydroxybutanoyl-CoA; 3-Carboxy-cis,cis-muconate; 2-Carboxy-2,5-dihydro-5-oxofuran-2-acetate; Benzene; Resorcinol; 2-Maleylacetate; 3-Oxoadipyl-CoA; Glutaconyl-1-CoA; cis,cis-Muconate; 2-Hydroxymuconate; 4-Methoxybenzoate; Benzene-1,2,4-triol; 4-Hydroxybenzoyl-CoA; gamma-Oxalocrotonate; 2-Oxo-2,3-dihydrofuran-5-acetate; 4-Hydroxy-2-oxopentanoate; 2-Pyrone-4,6-dicarboxylate; 3-Hydroxy-cis,cis-muconate; 4-Oxocyclohexanecarboxylate; cis-1,2-Dihydrobenzene-1,2-diol; 4-Carboxy-4-hydroxy-2-oxoadipate; (1E,3E)-4-Hydroxybuta-1,3-diene-1,2,4-tricarboxylate; trans-4-Hydroxycyclohexanecarboxylate; (1E)-4-Oxobut-1-ene-1,2,4-tricarboxylate; 3-Carboxy-2-hydroxymuconate semialdehyde; 4-Carboxy-2-hydroxymuconate semialdehyde; 3-Carboxy-2,5-dihydro-5-oxofuran-2-acetate; 2-Hydroxy-2-hydropyrone-4,6-dicarboxylate; Parapyruvate; 4-Methylene-2-oxoglutarate; (1R,6S)-1,6-Dihydroxycyclohexa-2,4-diene-1-carboxylate; Cyclohexa-1,5-diene-1-carbonyl-CoA; 2-Aminobenzenesulfonate; 3-Sulfocatechol; 3-Hydroxypimeloyl-CoA; 3-Oxopimeloyl-CoA; 6-Carboxyhex-2-enoyl-CoA; 6-Hydroxycyclohex-1-ene-1-carbonyl-CoA; Cyclohexa-2,5-diene-1-carbonyl-CoA; Cyclohexa-1,4-diene-1-carbonyl-CoA; Cyclohex-1-ene-1-carbonyl-CoA; 2-Hydroxycyclohexane-1-carbonyl-CoA; 2-Oxocyclohexane-1-carbonyl-CoA; 6-Oxocyclohex-1-ene-1-carbonyl-CoA; Cyclohexane-1-carboxylate; Cyclohexane-1-carbonyl-CoA; 5-Carboxy-2-pentenoyl-CoA; (S)-5-Oxo-2,5-dihydrofuran-2-acetate; 3,4-Didehydroadipyl-CoA; 3,4-Didehydroadipyl-CoA semialdehyde; 2,3-Epoxy-2,3-dihydrobenzoyl-CoA; 2,6-Dihydroxybenzoate; cis-4-Hydroxycyclohexane-1-carboxylate; 4-Oxocyclohex-2-ene-1-carboxylate; 4-Oxocyclohex-2,5-dienecarboxylate

## Related pathways
  Glycolysis / Gluconeogenesis; Folate biosynthesis
